Telomere Maintenance

Organism: Danio rerio
Source: Reactome R-DRE-157579; GO: telomere maintenance (GO:0000723)

Inferred computationally, by protein orthology, from the curated human pathway; names of forms and residue numbers follow that pathway's proteins.

Evidence (PubMed): 2463488, 15189140, 642006, 9252327, 2342578, 9353250, 3413114, 4754905, 7544491, 3907856, 9054505, 4507727, 9110970, 2780561, 16166375, 14685173, 2805070

Parent pathway: Chromosome Maintenance
Child pathways:
- Extension of Telomeres

Participating genes (sub-pathways included) (30): A0A8M9PSF9, B8JIP2, acd, chtf18, chtf8, ctc1, dkc1, dscc1, gar1, nhp2, nop10, pcna, pola1, pola2, pold1, pold2, pold4, pot1, prim1, rpa1, rpa2, rpa3, rtel1, shq1, stn1, ten1, terf2ip, tert, tinf2, wrap53